Methane metabolism - Rhodanobacter thiooxydans
KEGG pathway rth00680
Organism: Rhodanobacter thiooxydans (Prokaryotes > Bacteria > other Gammaproteobacteria > Rhodanobacter)
Derived from the reference map by orthology, which does not show that the pathway is active here.
Class: Metabolism > Energy metabolism

Methane is metabolized principally by methanotrophs and methanogens in the global carbon cycle. Methanotrophs consume methane as the only source of carbon, while methanogens produce methane as a metabolic byproduct. Methylotrophs, which are microorganisms that can obtain energy for growth by oxidizing one-carbon compounds, such as methanol and methane, are situated between methanotrophs and methanogens. Methanogens can obtain energy for growth by converting a limited number of substrates to methane under anaerobic conditions. Three types of methanogenic pathways are known: CO2 to methane, methanol to methane, and acetate to methane. Methanogens use 2-mercaptoethanesulfonate (CoM; coenzyme M) as the terminal methyl carrier in methanogenesis and have four enzymes for CoM biosynthesis. Coenzyme B-Coenzyme M heterodisulfide reductase (Hdr), requiring for the final reaction steps of methanogenic pathway, is divided into two types: cytoplasmic HdrABC in most methanogens and membrane-bound HdrED in Methanosarcina species. In methanotrophs and methyltrophs methane is oxidized to form formaldehyde, which is at the diverging point for further oxidation to CO2 for energy source and assimilation for biosynthesis. There are three pathways that convert formaldehyde to C2 or C3 compounds: serine pathway, ribulose monophosphate pathway, and xylulose monophosphate pathway. The first two pathways are found in prokaryotes and the third is found in yeast. As a special case of methylotrophs, various amines can be used as carbon sources in trimethylamine metabolism.

Serine biosynthesis, glycerate-3P => serine (module M00020, partly present)
Step 1: 3-Phospho-D-glycerate => 3-Phosphonooxypyruvate. 3-Phospho-D-glycerate + NAD+ <=> 3-Phosphonooxypyruvate + NADH + H+ (R01513, EC 1.1.1.95). Catalysed by D-3-phosphoglycerate dehydrogenase / 2-oxoglutarate reductase: serA (LRK53_06795).
Step 2: 3-Phosphonooxypyruvate => O-Phospho-L-serine. O-Phospho-L-serine + 2-Oxoglutarate <=> 3-Phosphonooxypyruvate + L-Glutamate (R04173, EC 2.6.1.52). Catalysed by phosphoserine aminotransferase: serC (LRK53_09750).
Step 3: O-Phospho-L-serine => L-Serine. Reaction R00582. No gene is listed for this step.

Further reactions
* Glycine => L-Serine. 5,10-Methylenetetrahydrofolate + Glycine + H2O <=> Tetrahydrofolate + L-Serine (R00945, EC 2.1.2.1). Catalysed by glycine hydroxymethyltransferase: LRK53_05390.
* 2-Phospho-D-glycerate <=> Phosphoenolpyruvate. 2-Phospho-D-glycerate <=> Phosphoenolpyruvate + H2O (R00658, EC 4.2.1.11). Catalysed by enolase 1/2/3: eno (LRK53_10955), eno (LRK53_12305).
* Phosphoenolpyruvate => Oxaloacetate. Orthophosphate + Oxaloacetate <=> H2O + Phosphoenolpyruvate + CO2 (R00345, EC 4.1.1.31). Catalysed by phosphoenolpyruvate carboxylase: ppc (LRK53_16490).
* Oxaloacetate => (S)-Malate. (S)-Malate + NAD+ <=> Oxaloacetate + NADH + H+ (R00342, EC 1.1.1.37). Catalysed by malate dehydrogenase: LRK53_09435.
* Acetate <=> Acetyl phosphate. ATP + Acetate <=> ADP + Acetyl phosphate (R00315, EC 2.7.2.1). Catalysed by acetate kinase: LRK53_11585.
* Acetyl phosphate <=> Acetyl-CoA. Acetyl-CoA + Orthophosphate <=> CoA + Acetyl phosphate (R00230, EC 2.3.1.8). Catalysed by phosphate acetyltransferase: LRK53_11580.
* Acetate <=> Acetyl-CoA. ATP + Acetate + CoA <=> AMP + Diphosphate + Acetyl-CoA (R00235, EC 6.2.1.1). Catalysed by acetyl-CoA synthetase: acs (LRK53_00080).
* (2R)-O-Phospho-3-sulfolactate => (2R)-3-Sulfolactate. (2R)-O-Phospho-3-sulfolactate + H2O <=> (2R)-3-Sulfolactate + Orthophosphate (R05789, EC 3.1.3.71). Catalysed by 2-phosphosulfolactate phosphatase: LRK53_10595, LRK53_10700.
* (2R)-3-Sulfolactate => 3-Sulfopyruvate. (2R)-3-Sulfolactate + NAD+ <=> 3-Sulfopyruvate + NADH + H+ (R07136, EC 1.1.1.37). Catalysed by malate dehydrogenase: LRK53_09435.
* Glycerone phosphate <=> D-Fructose 1,6-bisphosphate. D-Fructose 1,6-bisphosphate <=> Glycerone phosphate + D-Glyceraldehyde 3-phosphate (R01068, EC 4.1.2.13). Catalysed by fructose-bisphosphate aldolase, class I: LRK53_17125.
* D-Fructose 1,6-bisphosphate => D-Fructose 6-phosphate. D-Fructose 1,6-bisphosphate + H2O <=> D-Fructose 6-phosphate + Orthophosphate (R00762, EC 3.1.3.11). Catalysed by fructose-1,6-bisphosphatase I: LRK53_00140.
* D-Fructose 6-phosphate => D-Fructose 1,6-bisphosphate. ATP + D-Fructose 6-phosphate <=> ADP + D-Fructose 1,6-bisphosphate (R00756, EC 2.7.1.11). Catalysed by ATP-dependent phosphofructokinase / diphosphate-dependent phosphofructokinase: LRK53_01790.
* L-Serine => 5,10-Methylenetetrahydromethanopterin. L-Serine + 5,6,7,8-Tetrahydromethanopterin <=> 5,10-Methylenetetrahydromethanopterin + Glycine + H2O (R09099, EC 2.1.2.1). Catalysed by glycine hydroxymethyltransferase: LRK53_05390.
* 2-Phospho-D-glycerate <=> 3-Phospho-D-glycerate (R01518, EC 5.4.2.11). Catalysed by 2,3-bisphosphoglycerate-dependent phosphoglycerate mutase: gpmA (LRK53_02545), LRK53_10995.
* Pyruvate => Phosphoenolpyruvate. ATP + Pyruvate + H2O <=> AMP + Phosphoenolpyruvate + Orthophosphate (R00199, EC 2.7.9.2). Catalysed by pyruvate, water dikinase: ppsA (LRK53_12075).
* S-(Hydroxymethyl)glutathione => S-Formylglutathione. S-(Hydroxymethyl)glutathione + NAD+ <=> S-Formylglutathione + NADH + H+ (R06983, EC 1.1.1.284). Catalysed by S-(hydroxymethyl)glutathione dehydrogenase / alcohol dehydrogenase: LRK53_02700.
* S-Formylglutathione => Formate. S-Formylglutathione + H2O <=> Formate + Glutathione (R00527, EC 3.1.2.12). Catalysed by S-formylglutathione hydrolase: fghA (LRK53_07305).
* Dimethylamine => Methylamine. Dimethylamine + H2O + Electron-transferring flavoprotein <=> Methylamine + Formaldehyde + Reduced electron-transferring flavoprotein (R01588, EC 1.5.8.1). Catalysed by dimethylamine/trimethylamine dehydrogenase: LRK53_05475.
* Trimethylamine => Dimethylamine. Trimethylamine + H2O + Electron-transferring flavoprotein <=> Dimethylamine + Formaldehyde + Reduced electron-transferring flavoprotein (R02511, EC 1.5.8.2). Catalysed by dimethylamine/trimethylamine dehydrogenase: LRK53_05475.

Compounds on the reference map, across all species
CO2; Pyruvate; Acetyl-CoA; Acetate; Oxaloacetate; Glycine; Glyoxylate; Formate; L-Serine; Formaldehyde; Phosphoenolpyruvate; L-Tyrosine; D-Fructose 6-phosphate; Tetrahydrofolate; Glycerone phosphate; D-Glyceraldehyde 3-phosphate; Methanol; 5,10-Methylenetetrahydrofolate; (S)-Malate; Hydroxypyruvate; Glycerone; 3-Phospho-D-glycerate; D-Ribulose 5-phosphate; Methylamine; Acetyl phosphate; D-Xylulose 5-phosphate; CO; D-Glycerate; 2-Oxoadipate; D-Fructose 1,6-bisphosphate; Tyramine; Dimethylamine; Trimethylamine; Sulfoacetaldehyde; 2-Phospho-D-glycerate; Methanofuran; Coenzyme F420; Formylmethanofuran; O-Phospho-L-serine; S-Formylglutathione; N-Methyl-L-glutamate; Reduced coenzyme F420; Trimethylamine N-oxide; 5,6,7,8-Tetrahydromethanopterin; 5-Formyl-5,6,7,8-tetrahydromethanopterin; Methane; 3-Phosphonooxypyruvate; Coenzyme M; 2-(Methylthio)ethanesulfonate; 5,10-Methenyltetrahydromethanopterin; L-Malyl-CoA; 5,10-Methylenetetrahydromethanopterin; 5-Methyl-5,6,7,8-tetrahydromethanopterin; Coenzyme B; 5-Amino-6-(1-D-ribitylamino)uracil; Coenzyme M 7-mercaptoheptanoylthreonine-phosphate heterodisulfide; 3-Sulfopyruvate; D-arabino-Hex-3-ulose 6-phosphate; (2R)-O-Phospho-3-sulfolactate; (2R)-3-Sulfolactate; S-(Hydroxymethyl)glutathione; (R)-(Homo)2-citrate; 2-Oxopimelate; 2-Oxosuberate; 7-Oxoheptanoic acid; 7-Mercaptoheptanoic acid; 7-Mercaptoheptanoylthreonine; (-)-threo-Iso(homo)2-citrate; (R)-(Homo)3-citrate; (-)-threo-Iso(homo)3-citrate; 5-Methyl-H4SPT; Tetrahydrosarcinapterin; Coenzyme F420-3; Coenzyme F420-1; Coenzyme F420-0; 7,8-Didemethyl-8-hydroxy-5-deazariboflavin; (2S)-Lactyl-2-diphospho-5'-guanosine; (2S)-2-Phospholactate; cis-(Homo)2-aconitate; cis-(Homo)3-aconitate; gamma-Glutamyltyramine; (5-Formylfuran-3-yl)methyl phosphate; [5-(Aminomethyl)furan-3-yl]methyl phosphate; [5-(Aminomethyl)furan-3-yl]methyl diphosphate; (4-{4-[2-(gamma-L-Glutamylamino)ethyl]phenoxymethyl}furan-2-yl)methanamine; 5-Amino-5-(4-hydroxybenzyl)-6-(D-ribitylimino)-5,6-dihydrouracil; Dehydro coenzyme F420-0; Enolpyruvoyl-2-diphospho-5'-guanosine

Related pathways
* Glycolysis / Gluconeogenesis; Pentose phosphate pathway; Glycine, serine and threonine metabolism; Lysine biosynthesis; Glyoxylate and dicarboxylate metabolism; Other carbon fixation pathways; Riboflavin metabolism; Folate biosynthesis; Nitrogen metabolism; Sulfur metabolism
